# Cellular respiration > oxidative phosphorylation > NADH dehydrogenase complex > module Q (electron output) > component NQO9/TYKY

Organism: Calamus simplicifolius
Source: MapMan bin assignment (PLAZA 5.0)

Genes assigned to this bin (1):
- CALSI_Maker00018481

Identifier: 2.4.1.2.4
Parent bin: Cellular respiration > oxidative phosphorylation > NADH dehydrogenase complex > module Q (electron output)
